A KEGG organism pathway
Organism: Sphaerospermopsis torques-reginae (Prokaryotes > Bacteria > Cyanobacteriota > Sphaerospermopsis)
Derived from the reference map by orthology, which does not show that the pathway is active here.
Only part of this genome's gene assignments is listed here.

Reactions:
3-Chloro-2-methyldienelactone => 3-Chloro-2-methylmaleylacetate. 3-Chloro-2-methyldienelactone + H2O <=> 3-Chloro-2-methylmaleylacetate (R09220, EC 3.1.1.45). Catalysed by carboxymethylenebutenolidase: K2F26_16165, K2F26_21665.
2-Chloro-5-methyl-cis-dienelactone => 2-Chloro-5-methylmaleylacetate. 2-Chloro-5-methyl-cis-dienelactone + H2O <=> 2-Chloro-5-methylmaleylacetate (R09222, EC 3.1.1.45). Catalysed by carboxymethylenebutenolidase: K2F26_16165, K2F26_21665.

This pathway is Toluene degradation - Sphaerospermopsis torques-reginae.
KEGG pathway stoq00623
Class: Metabolism > Xenobiotics biodegradation and metabolism
